Methylamine degradation in Brevundimonas aurantiaca

Class: One-carbon metabolism. Proteins placed by automatic annotation (unreviewed entries).

Other members. Genes: GGQ93_002489 (A0A7W9C7Y8)
